Organism: Homo sapiens
Evidence: text mining, prediction, high-throughput screens or automatic expansion of pathway diagrams; not curated as such by hand

Text-mined or predicted regulation:
- INSR (Insulin receptor) acts on [this gene product] [NetworKIN; PMID 17570479]
- Signalling regulators without a cited paper, each acts on [this gene product]: BCAR1 [Li2012]
- Transcription factors without a cited paper, each regulates transcription of [this gene product]: BRF2, GTF2B, HMBOX1, IRF3, JUNB, MAFK, NFE2L1, NFYA [ReMap, DoRothEA confidence D]; CEBPA, CTCF, E2F4, EGR1, ETS1, FOS, FOXA1, GATA2, GATA3, HNF4A, SOX2, SPI1, STAT1, TFAP2C, TP53, ZNF263 [PAZAR, DoRothEA confidence D]; SMAD4 [ARACNe-GTEx, ReMap, DoRothEA confidence C]
- Phosphorylation at Tyr714 by INSR [KEA; PMID 17570479]

Target: FER
Identifier: P16591
Protein name: Tyrosine-protein kinase Fer